Organism: Mycolicibacterium anyangense. Proteins placed by automatic annotation (unreviewed entries).

Sub-pathway: L-leucine from 3-methyl-2-oxobutanoate
Step 1 of 4: 2-isopropylmalate synthase (EC 2.3.3.13). Genes: leuA (MANY_35100, A0A6N4WCQ9)
  3-methyl-2-oxobutanoate + acetyl-CoA + H2O = (2S)-2-isopropylmalate + CoA + H(+) [RHEA:21524]
Step 2 of 4: 3-isopropylmalate dehydratase (EC 4.2.1.33). Genes: leuD (MANY_03960, A0A6N4W240), leuC (MANY_03950, A0A6N4W3C0)
  (2R,3S)-3-isopropylmalate = (2S)-2-isopropylmalate [RHEA:32287]
Step 3 of 4: 3-isopropylmalate dehydrogenase (EC 1.1.1.85). Genes: leuB (MANY_03870, A0A6N4VZJ6)
  (2R,3S)-3-isopropylmalate + NAD(+) = 4-methyl-2-oxopentanoate + CO2 + NADH [RHEA:32271]
Step 4 of 4: branched-chain-amino-acid transaminase (EC 2.6.1.42). Genes: ilvE (MANY_18430, A0A6N4W3I1)
  L-leucine + 2-oxoglutarate = 4-methyl-2-oxopentanoate + L-glutamate [RHEA:18321]
  L-isoleucine + 2-oxoglutarate = (S)-3-methyl-2-oxopentanoate + L-glutamate [RHEA:24801]
  L-valine + 2-oxoglutarate = 3-methyl-2-oxobutanoate + L-glutamate [RHEA:24813]

Pathway: L-leucine biosynthesis (amino-acid biosynthesis) in Mycolicibacterium anyangense.
